Histidine metabolism in Afipia broomeae ATCC 49717
Subsystem of EMBL GEMs Afipia broomeae ATCC 49717, a genome-scale metabolic model of Afipia broomeae ATCC 49717. It holds 15 reactions and 17 genes.
The model file names no subsystems; reactions are grouped by the subsystem or pathway that their identifiers have in BiGG, VMH, KEGG or MetaCyc, so a group may be only a fragment of its pathway.

reaction | equation | compartment | EC | gene rule | PMID
N-Formyl-L-glutamate amidohydrolase | H2O + N-Formyl-L-glutamate -> Formate + L-Glutamate + 2 H+ | cytosol | 3.5.1.68 | WP_006022200.1 | -
Histidinol-phosphate transaminase | L-Glutamate + 3-(Imidazol-4-yl)-2-oxopropyl phosphate -> 2-Oxoglutarate + L-Histidinol phosphate | cytosol | 2.6.1.9 | WP_006018828.1 | -
Histidinol-phosphatase | H2O + L-Histidinol phosphate -> L-Histidinol + Phosphate | cytosol | 3.1.3.15 | WP_006022293.1 or WP_006023316.1 | -
Histidinol dehydrogenase | H2O + L-Histidinol + 2 NAD+ -> 3 H+ + L-Histidine + 2 NADH | cytosol | 1.1.1.23 | WP_006021828.1 or WP_006022860.1 | -
Histidase r | L-Histidine -> Ammonium + Urocanate | cytosol | 4.3.1.3 | WP_006021408.1 | -
Urocanase | H2O + Urocanate -> 4-Imidazolone-5-propanoate | cytosol | 4.2.1.49 | - | -
Imidazolonepropionase | H2O + 4-Imidazolone-5-propanoate -> H+ + N-Formimidoyl-L-glutamate | cytosol | 3.5.2.7 | WP_006020158.1 or WP_006021633.1 | -
Formimidoylglutamase | H+ + H2O + N-Formimidoyl-L-glutamate -> L-Glutamate + Formamide | cytosol | 3.5.3.8 | - | -
Phosphoribosylpyrophosphate synthetase | ATP + Alpha-D-Ribose 5-phosphate <-> AMP + H+ + 5-Phospho-alpha-D-ribose 1-diphosphate | cytosol | 2.7.6.1 | WP_006022011.1 | -
ATP phosphoribosyltransferase | ATP + 5-Phospho-alpha-D-ribose 1-diphosphate -> Diphosphate + 1-(5-Phosphoribosyl)-ATP | cytosol | 2.4.2.17 | WP_006022228.1 | -
Phosphoribosyl-ATP pyrophosphatase | H2O + 1-(5-Phosphoribosyl)-ATP -> H+ + Diphosphate + 1-(5-Phosphoribosyl)-AMP | cytosol | 3.6.1.31 | WP_006022667.1 or WP_006023321.1 | -
Phosphoribosyl-AMP cyclohydrolase | H2O + 1-(5-Phosphoribosyl)-AMP -> 1-(5-Phosphoribosyl)-5-[(5-phosphoribosylamino)methylideneamino]imidazole-4-carboxamide | cytosol | 3.5.4.19 | WP_006021225.1 or WP_006022667.1 or WP_006023321.1 | -
1-(5-phosphoribosyl)-5-[(5-phosphoribosylamino)methylideneamino)imidazole-4-carboxamide isomerase | 1-(5-Phosphoribosyl)-5-[(5-phosphoribosylamino)methylideneamino]imidazole-4-carboxamide <-> 5-[(5-phospho-1-deoxyribulos-1-ylamino)methylideneamino]-1-(5-phosphoribosyl)imidazole-4-carboxamide | cytosol | 5.3.1.16 | WP_006023319.1 | -
Imidazole-glycerol-3-phosphate synthase | L-Glutamine + 5-[(5-phospho-1-deoxyribulos-1-ylamino)methylideneamino]-1-(5-phosphoribosyl)imidazole-4-carboxamide -> 5-Amino-1-(5-Phospho-D-ribosyl)imidazole-4-carboxamide + D-erythro-1-(Imidazol-4-yl)glycerol 3-phosphate + L-Glutamate + H+ | cytosol | 4.1.3.- | WP_006023318.1 and WP_006023320.1 | -
Imidazoleglycerol-phosphate dehydratase | D-erythro-1-(Imidazol-4-yl)glycerol 3-phosphate -> H2O + 3-(Imidazol-4-yl)-2-oxopropyl phosphate | cytosol | 4.2.1.19 | WP_006023316.1 | -

Genes: WP_006022228.1, WP_006021408.1, WP_006021828.1, WP_006022860.1, WP_006022293.1, WP_006023316.1, WP_006018828.1, WP_006023318.1, WP_006023320.1, WP_006020158.1, WP_006021633.1, WP_006022200.1, WP_006021225.1, WP_006022667.1, WP_006023321.1, WP_006023319.1, WP_006022011.1